EMBL GEMs cyanobacterium PCC 7702: Murein Recycling
Organism: cyanobacterium PCC 7702
29 reactions and 17 genes.
The model file names no subsystems; reactions are grouped by the subsystem or pathway that their identifiers have in BiGG, VMH, KEGG or MetaCyc, so a group may be only a fragment of its pathway.

1. D-alanine-D-alanine dipeptidase (ALAALAD), EC 3.4.13.22
   D-Alanyl-D-alanine + H2O => 2 D-Alanine  (cytosol)
   Genes: WP_017321727.1

2. Murein D,D-endopeptidase (murein5px4p) (periplasm) (MDDEP3pp)
   H2O + Two disacharide linked murein units, pentapeptide crosslinked tetrapeptide (A2pm->D-ala) (middle of chain) => Two linked disacharide pentapeptide and tetrapeptide murein units (uncrosslinked, middle of chain)  (periplasm)
   Genes: WP_017320376.1

3. Murein D,D-endopeptidase (murein4px4px4p) (periplasm) (MDDEP4pp)
   H2O + Three disacharide linked murein units (tetrapeptide crosslinked tetrapeptide (A2pm->D-ala) & tetrapeptide corsslinked tetrapeptide (A2pm->D-ala)) (middle of chain) => Three disacharide linked murein units (tetrapeptide crosslinked tetrapeptide (A2pm->D-ala), one uncrosslinked tetrapaptide) (middle of chain)  (periplasm)
   Genes: WP_017320376.1

4. Murein lytic transglycosylase (murein4px4p4p) (periplasm) (MLTGY4pp)
   Three disacharide linked murein units (tetrapeptide crosslinked tetrapeptide (A2pm->D-ala), one uncrosslinked tetrapaptide) (middle of chain) => N-Acetyl-D-glucosamine(anhydrous)N-Acetylmuramyl-tetrapeptide + Two disacharide linked murein units, tetrapeptide corsslinked tetrapeptide (A2pm->D-ala) (middle of chain)  (periplasm)
   Genes: WP_017321209.1 or WP_020479994.1

5. N-Acetyl-D-glucosamine(anhydrous)N-Acetylmuramyl-tetrapeptide amidase (periplasm) (AGM4PApp)
   N-Acetyl-D-glucosamine(anhydrous)N-Acetylmuramyl-tetrapeptide + H2O => L-alanine-D-glutamate-meso-2,6-diaminoheptanedioate-D-alanine + N-Acetyl-D-glucosamine(anhydrous)N-Acetylmuramic acid  (periplasm)
   Genes: WP_017319715.1 or WP_017320650.1 or WP_026101824.1

6. GlcNAc-anhMurNAc transport in via proton symport (periplasm) (AGMt2pp)
   N-Acetyl-D-glucosamine(anhydrous)N-Acetylmuramic acid [periplasm] + H+ [periplasm] => N-Acetyl-D-glucosamine(anhydrous)N-Acetylmuramic acid [cytosol] + H+ [cytosol]
   Genes: WP_017323123.1

7. N-Acetyl-D-glucosamine(anhydrous)N-Acetylmuramyl beta -1,4-N-acetylglucosaminidase (AGMH)
   N-Acetyl-D-glucosamine(anhydrous)N-Acetylmuramic acid + H2O => N-Acetyl-D-glucosamine + 1,6-anhydrous-N-Acetylmuramate  (cytosol)
   Genes: WP_017319857.1 or WP_017320906.1

8. N-acetylglucosamine kinase (ACGAMK), EC 2.7.1.59
   N-Acetyl-D-glucosamine + ATP => N-Acetyl-D-glucosamine 6-phosphate + ADP + H+  (cytosol)

9. 1,6-anhydrous-N-Acetylmuramate kinase (ANHMK)
   1,6-anhydrous-N-Acetylmuramate + ATP + H2O => N-acetylmuramate 6-phosphate + ADP + H+  (cytosol)
   Genes: WP_017319611.1

10. GlcNAc-anhMurNAc tetrapeptide transport in via proton symport (periplasm) (AGM4Pt2pp)
   N-Acetyl-D-glucosamine(anhydrous)N-Acetylmuramyl-tetrapeptide [periplasm] + H+ [periplasm] => N-Acetyl-D-glucosamine(anhydrous)N-Acetylmuramyl-tetrapeptide [cytosol] + H+ [cytosol]
   Genes: WP_017323123.1

11. N-Acetyl-D-glucosamine(anhydrous)N-Acetylmuramyl-tetrapeptide amidase (AGM4PA)
   N-Acetyl-D-glucosamine(anhydrous)N-Acetylmuramyl-tetrapeptide + H2O => L-alanine-D-glutamate-meso-2,6-diaminoheptanedioate-D-alanine + N-Acetyl-D-glucosamine(anhydrous)N-Acetylmuramic acid  (cytosol)
   Genes: WP_017319715.1 or WP_026101824.1

12. Tetrapeptide L,D-carboxypeptidase (4PCP)
   L-alanine-D-glutamate-meso-2,6-diaminoheptanedioate-D-alanine + H2O => L-alanine-D-glutamate-meso-2,6-diaminoheptanedioate + D-Alanine  (cytosol)
   Genes: WP_017322922.1

13. UDP-N-acetylmuramate:L-alanyl-gamma-D-glutamyl-meso-diaminopimelate ligase (UM3PL)
   L-alanine-D-glutamate-meso-2,6-diaminoheptanedioate + ATP + UDP-N-acetylmuramate => ADP + H+ + Phosphate + UDP-N-acetylmuramoyl-L-alanyl-D-gamma-glutamyl-meso-2,6-diaminopimelate  (cytosol)

14. N-Acetyl-D-glucosamine(anhydrous)N-Acetylmuramyl-tetrapeptide L,D-carboxypeptidase (AGM4PCP)
   N-Acetyl-D-glucosamine(anhydrous)N-Acetylmuramyl-tetrapeptide + H2O => D-Alanine + N-Acetyl-D-glucosamine(anhydrous)N-Acetylmuramyl-tripeptide  (cytosol)
   Genes: WP_017322922.1

15. N-Acetyl-D-glucosamine(anhydrous)N-Acetylmuramyl-tripeptide amidase (AGM3PA)
   N-Acetyl-D-glucosamine(anhydrous)N-Acetylmuramyl-tripeptide + H2O => L-alanine-D-glutamate-meso-2,6-diaminoheptanedioate + N-Acetyl-D-glucosamine(anhydrous)N-Acetylmuramic acid  (cytosol)
   Genes: WP_017319715.1 or WP_026101824.1

16. N-Acetyl-D-glucosamine(anhydrous)N-Acetylmuramyl-tripeptide beta -1,4-N-acetylglucosaminidase (AGM3PH)
   N-Acetyl-D-glucosamine(anhydrous)N-Acetylmuramyl-tripeptide + H2O => N-Acetyl-D-glucosamine + 1,6-anhydrous-N-Acetylmuramyl-tripeptide  (cytosol)
   Genes: WP_017319857.1 or WP_017320906.1

17. Anhydrous-N-Acetylmuramyl-tripeptide amidase (AM3PA)
   1,6-anhydrous-N-Acetylmuramyl-tripeptide + H2O => L-alanine-D-glutamate-meso-2,6-diaminoheptanedioate + 1,6-anhydrous-N-Acetylmuramate  (cytosol)
   Genes: WP_017319715.1 or WP_026101824.1

18. N-Acetyl-D-glucosamine(anhydrous)N-Acetylmuramyl-tetrapeptide beta -1,4-N-acetylglucosaminidase (AGM4PH)
   N-Acetyl-D-glucosamine(anhydrous)N-Acetylmuramyl-tetrapeptide + H2O => N-Acetyl-D-glucosamine + 1,6-anhydrous-N-Acetylmuramyl-tetrapeptide  (cytosol)
   Genes: WP_017319857.1 or WP_017320906.1

19. Anhydrous-N-Acetylmuramyl-tetrapeptide amidase (AM4PA)
   1,6-anhydrous-N-Acetylmuramyl-tetrapeptide + H2O => L-alanine-D-glutamate-meso-2,6-diaminoheptanedioate-D-alanine + 1,6-anhydrous-N-Acetylmuramate  (cytosol)
   Genes: WP_017319715.1 or WP_026101824.1

20. Anhydrous-N-Acetylmuramyl-tetrapeptide L,D-carboxypeptidase (AM4PCP)
   1,6-anhydrous-N-Acetylmuramyl-tetrapeptide + H2O => D-Alanine + 1,6-anhydrous-N-Acetylmuramyl-tripeptide  (cytosol)
   Genes: WP_017322922.1

21. Murein D,D-endopeptidase (murein4px4p) (periplasm) (MDDEP1pp)
   H2O + Two disacharide linked murein units, tetrapeptide corsslinked tetrapeptide (A2pm->D-ala) (middle of chain) => Two linked disacharide tetrapeptide murein units (uncrosslinked, middle of chain)  (periplasm)
   Genes: WP_017320376.1

22. Murein lytic transglycosylase (murein4p4p) (periplasm) (MLTGY1pp)
   Two linked disacharide tetrapeptide murein units (uncrosslinked, middle of chain) => 2 N-Acetyl-D-glucosamine(anhydrous)N-Acetylmuramyl-tetrapeptide  (periplasm)
   Genes: WP_017321209.1 or WP_020479994.1

23. Murein L,D-endopeptidase (murein3px3p) (periplasm) (MLDEP1pp)
   H2O + Two disacharide linked murein units, tripeptide crosslinked tripeptide (A2pm->A2pm) (middle of chain) => Two linked disacharide tripeptide murein units (uncrosslinked, middle of chain)  (periplasm)
   Genes: WP_017320401.1 or WP_017320773.1 or WP_017320774.1 or WP_017322578.1 or WP_026101294.1

24. Murein lytic transglycosylase (murein3p3p) (periplasm) (MLTGY3pp)
   Two linked disacharide tripeptide murein units (uncrosslinked, middle of chain) => 2 N-Acetyl-D-glucosamine(anhydrous)N-Acetylmuramyl-tripeptide  (periplasm)
   Genes: WP_017321209.1 or WP_020479994.1

25. N-Acetyl-D-glucosamine(anhydrous)N-Acetylmuramyl-tripeptide amidase (periplasm) (AGM3PApp)
   N-Acetyl-D-glucosamine(anhydrous)N-Acetylmuramyl-tripeptide + H2O => L-alanine-D-glutamate-meso-2,6-diaminoheptanedioate + N-Acetyl-D-glucosamine(anhydrous)N-Acetylmuramic acid  (periplasm)
   Genes: WP_017319715.1 or WP_017320650.1 or WP_026101824.1

26. Tripeptide (LalaDgluMdap) transport via ABC system (periplasm) (3PEPTabcpp)
   ATP [cytosol] + H2O [cytosol] + L-alanine-D-glutamate-meso-2,6-diaminoheptanedioate [periplasm] => L-alanine-D-glutamate-meso-2,6-diaminoheptanedioate [cytosol] + ADP [cytosol] + H+ [cytosol] + Phosphate [cytosol]

27. GlcNAc-anhMurNAc tripeptide transport in via proton symport (periplasm) (AGM3Pt2pp)
   N-Acetyl-D-glucosamine(anhydrous)N-Acetylmuramyl-tripeptide [periplasm] + H+ [periplasm] => N-Acetyl-D-glucosamine(anhydrous)N-Acetylmuramyl-tripeptide [cytosol] + H+ [cytosol]
   Genes: WP_017323123.1

28. Murein L,D-endopeptidase (murein5px3p) (periplasm) (MLDEP2pp)
   H2O + Two disacharide linked murein units, pentapeptide corsslinked tripeptide (A2pm->A2pm) (middle of chain) => Two linked disacharide pentapeptide and tripeptide murein units (uncrosslinked, middle of chain)  (periplasm)
   Genes: WP_017320401.1 or WP_017320773.1 or WP_017320774.1 or WP_017322578.1 or WP_026101294.1

29. Murein lytic transglycosylase (murein4p3p) (periplasm) (MLTGY2pp)
   Two linked disacharide tetrapeptide and tripeptide murein units (uncrosslinked, middle of chain) => N-Acetyl-D-glucosamine(anhydrous)N-Acetylmuramyl-tripeptide + N-Acetyl-D-glucosamine(anhydrous)N-Acetylmuramyl-tetrapeptide  (periplasm)
   Genes: WP_017321209.1 or WP_020479994.1

Genes: WP_017322922.1, WP_017319715.1, WP_026101824.1, WP_017320650.1, WP_017319857.1, WP_017320906.1, WP_017323123.1, WP_017321727.1, WP_017319611.1, WP_017320376.1, WP_017320401.1, WP_017320773.1, WP_017320774.1, WP_017322578.1, WP_026101294.1, WP_017321209.1, WP_020479994.1